Organism: Halobellus clavatus. Proteins placed by automatic annotation (unreviewed entries).

Sub-pathway: L-threonine from L-aspartate
Step 1 of 5: aspartate kinase (EC 2.7.2.4). Genes: SAMN04487946_10276 (A0A1H3E8K9)
  L-aspartate + ATP = 4-phospho-L-aspartate + ADP [RHEA:23776]
Step 4 of 5: homoserine kinase (EC 2.7.1.39). Genes: thrB (SAMN04487946_11441, A0A1H3JL07)
  L-homoserine + ATP = O-phospho-L-homoserine + ADP + H(+) [RHEA:13985]
Step 5 of 5: threonine synthase (EC 4.2.3.1). Genes: SAMN04487946_10229 (A0A1H3E5W6)
  O-phospho-L-homoserine + H2O = L-threonine + phosphate [RHEA:10840]

Not placed at a step:
Other members. Genes: SAMN04487946_11274 (A0A1H3J9K7)

Pathway: L-threonine biosynthesis (amino-acid biosynthesis) in Halobellus clavatus.
